Betaine biosynthesis via choline pathway in Colletotrichum salicis

Class: Amine and polyamine biosynthesis. Proteins placed by automatic annotation (unreviewed entries).

Sub-pathway: betaine aldehyde from choline (monooxygenase route)
Step 1 of 1: choline monooxygenase (EC 1.14.15.7). Genes: CSAL01_04914 (A0A135RPR3), CSAL01_08043 (A0A135T5R5), CSAL01_01347 (A0A135UUL3), CSAL01_07616 (A0A135V9J0)
  choline + 2 reduced [2Fe-2S]-[ferredoxin] + O2 + 2 H(+) = betaine aldehyde hydrate + 2 oxidized [2Fe-2S]-[ferredoxin] + H2O [RHEA:17769]
